UDP-N-acetyl-alpha-D-glucosamine biosynthesis in Sphingobium subterraneum

Class: Nucleotide-sugar biosynthesis. Proteins placed by automatic annotation (unreviewed entries).

Sub-pathway: UDP-N-acetyl-alpha-D-glucosamine from N-acetyl-alpha-D-glucosamine 1-phosphate
Step 1 of 1: UDP-N-acetylglucosamine diphosphorylase (EC 2.7.7.23); glucosamine-1-phosphate N-acetyltransferase (EC 2.3.1.157). Genes: glmU (FHS92_000059, A0A841IW11)
  N-acetyl-alpha-D-glucosamine 1-phosphate + UTP + H(+) = UDP-N-acetyl-alpha-D-glucosamine + diphosphate [RHEA:13509]
  alpha-D-glucosamine 1-phosphate + acetyl-CoA = N-acetyl-alpha-D-glucosamine 1-phosphate + CoA + H(+) [RHEA:13725]
